Pathway: Glycolysis / Gluconeogenesis - Rouxiella sp. WC2420
KEGG pathway rou00010
Organism: Rouxiella sp. WC2420 (Prokaryotes > Bacteria > Enterobacteria > Rouxiella)
Projected from a reference pathway through KEGG orthologs, so not all of it need apply to this organism.
Only part of this genome's gene assignments is listed here.
Class: Metabolism > Carbohydrate metabolism

## Glycolysis (Embden-Meyerhof pathway), glucose => pyruvate (module M00001, complete in this genome)
1. alpha-D-Glucose => alpha-D-Glucose 6-phosphate. ATP + alpha-D-Glucose <=> ADP + alpha-D-Glucose 6-phosphate (R01786, EC 2.7.1.2). Catalysed by glucokinase: glk (AB3G37_06550).
2. alpha-D-Glucose 6-phosphate <=> D-Fructose 6-phosphate (R13199, EC 5.3.1.9). Catalysed by glucose-6-phosphate isomerase: pgi (AB3G37_22625).
3. D-Fructose 6-phosphate => D-Fructose 1,6-bisphosphate. ATP + D-Fructose 6-phosphate <=> ADP + D-Fructose 1,6-bisphosphate (R00756, EC 2.7.1.11). Catalysed by 6-phosphofructokinase 1: pfkA (AB3G37_23655).
4. D-Fructose 1,6-bisphosphate <=> Glycerone phosphate + D-Glyceraldehyde 3-phosphate (R01068, EC 4.1.2.13). Catalysed by fructose-bisphosphate aldolase, class II: fbaA (AB3G37_03760).
5. Glycerone phosphate <=> D-Glyceraldehyde 3-phosphate. Reaction R01015.
6. D-Glyceraldehyde 3-phosphate <=> 3-Phospho-D-glyceroyl phosphate. D-Glyceraldehyde 3-phosphate + Orthophosphate + NAD+ <=> 3-Phospho-D-glyceroyl phosphate + NADH + H+ (R01061, EC 1.2.1.12). Catalysed by glyceraldehyde 3-phosphate dehydrogenase (phosphorylating): gapA (AB3G37_13035).
7. 3-Phospho-D-glyceroyl phosphate <=> 3-Phospho-D-glycerate. ATP + 3-Phospho-D-glycerate <=> ADP + 3-Phospho-D-glyceroyl phosphate (R01512, EC 2.7.2.3). Catalysed by phosphoglycerate kinase: pgk (AB3G37_03755).
8. 3-Phospho-D-glycerate <=> 2-Phospho-D-glycerate. 2-Phospho-D-glycerate <=> 3-Phospho-D-glycerate (R01518, EC 5.4.2.11). Catalysed by 2,3-bisphosphoglycerate-dependent phosphoglycerate mutase: gpmA (AB3G37_18455); 2,3-bisphosphoglycerate-dependent phosphoglycerate mutase: gpmB (AB3G37_21465).
9. 2-Phospho-D-glycerate <=> Phosphoenolpyruvate. 2-Phospho-D-glycerate <=> Phosphoenolpyruvate + H2O (R00658, EC 4.2.1.11). Catalysed by enolase 1/2/3: eno (AB3G37_20715).
10. Phosphoenolpyruvate => Pyruvate. ATP + Pyruvate <=> ADP + Phosphoenolpyruvate (R00200, EC 2.7.1.40). Catalysed by pyruvate kinase: pyk (AB3G37_13730), pykF (AB3G37_15800).

## Gluconeogenesis, oxaloacetate => fructose-6P (module M00003, complete in this genome)
1. Oxaloacetate => Phosphoenolpyruvate. ATP + Oxaloacetate <=> ADP + Phosphoenolpyruvate + CO2 (R00341, EC 4.1.1.49). Catalysed by phosphoenolpyruvate carboxykinase (ATP): pckA (AB3G37_01440).
2. Phosphoenolpyruvate <=> 2-Phospho-D-glycerate. Reaction R00658 (eno), as in step 9 of module M00001.
3. 2-Phospho-D-glycerate <=> 3-Phospho-D-glycerate. Reaction R01518 (gpmA, gpmB), as in step 8 of module M00001.
4. 3-Phospho-D-glycerate <=> 3-Phospho-D-glyceroyl phosphate. Reaction R01512 (pgk), as in step 7 of module M00001.
5. 3-Phospho-D-glyceroyl phosphate <=> D-Glyceraldehyde 3-phosphate. Reaction R01061 (gapA), as in step 6 of module M00001.
6. D-Glyceraldehyde 3-phosphate <=> Glycerone phosphate. Reaction R01015.
7. Glycerone phosphate + D-Glyceraldehyde 3-phosphate <=> D-Fructose 1,6-bisphosphate. Reaction R01068 (fbaA), as in step 4 of module M00001.
8. D-Fructose 1,6-bisphosphate => D-Fructose 6-phosphate. D-Fructose 1,6-bisphosphate + H2O <=> D-Fructose 6-phosphate + Orthophosphate (R00762, EC 3.1.3.11). Catalysed by fructose-1,6-bisphosphatase II: glpX (AB3G37_23630); fructose-1,6-bisphosphatase I: fbp (AB3G37_02730).

## Pyruvate oxidation, pyruvate => acetyl-CoA (module M00307, complete in this genome)
1. Pyruvate + Thiamin diphosphate => 2-(alpha-Hydroxyethyl)thiamine diphosphate. Pyruvate + Thiamin diphosphate <=> 2-(alpha-Hydroxyethyl)thiamine diphosphate + CO2 (R00014, EC 1.2.4.1). Catalysed by pyruvate dehydrogenase E1 component: aceE (AB3G37_21010).
2. 2-(alpha-Hydroxyethyl)thiamine diphosphate + Enzyme N6-(lipoyl)lysine <=> [Dihydrolipoyllysine-residue acetyltransferase] S-acetyldihydrolipoyllysine + Thiamin diphosphate (R03270, EC 1.2.4.1). Catalysed by pyruvate dehydrogenase E1 component: aceE.
3. [Dihydrolipoyllysine-residue acetyltransferase] S-acetyldihydrolipoyllysine <=> Acetyl-CoA + Enzyme N6-(dihydrolipoyl)lysine. Acetyl-CoA + Enzyme N6-(dihydrolipoyl)lysine <=> CoA + [Dihydrolipoyllysine-residue acetyltransferase] S-acetyldihydrolipoyllysine (R02569, EC 2.3.1.12). Catalysed by pyruvate dehydrogenase E2 component (dihydrolipoyllysine-residue acetyltransferase): aceF (AB3G37_21005).
* Alternative to steps 1-3: Pyruvate => Acetyl-CoA. Pyruvate + CoA + NAD+ <=> Acetyl-CoA + CO2 + NADH + H+ (R00209, EC 1.2.1.104). Catalysed by pyruvate dehydrogenase E1 component: aceE; dihydrolipoyl dehydrogenase: lpdA (AB3G37_21000); pyruvate dehydrogenase E2 component (dihydrolipoyllysine-residue acetyltransferase): aceF.
4. Enzyme N6-(dihydrolipoyl)lysine <=> Enzyme N6-(lipoyl)lysine. Enzyme N6-(dihydrolipoyl)lysine + NAD+ <=> Enzyme N6-(lipoyl)lysine + NADH + H+ (R07618, EC 1.8.1.4). Catalysed by dihydrolipoyl dehydrogenase: lpdA.

## Further reactions
* alpha-D-Glucose <=> beta-D-Glucose (R01602, EC 5.1.3.3). Catalysed by aldose 1-epimerase: galM (AB3G37_18440).
* beta-D-Glucose => beta-D-Glucose 6-phosphate. ATP + beta-D-Glucose <=> ADP + beta-D-Glucose 6-phosphate (R01600, EC 2.7.1.2). Catalysed by glucokinase: glk.
* alpha-D-Glucose 6-phosphate <=> beta-D-Glucose 6-phosphate (R02739, EC 5.3.1.9). Catalysed by glucose-6-phosphate isomerase: pgi.
* alpha-D-Glucose 6-phosphate <=> beta-D-Fructose 6-phosphate (R02740, EC 5.3.1.9). Catalysed by glucose-6-phosphate isomerase: pgi.
* Acetate => Acetyl-CoA. ATP + Acetate + CoA <=> AMP + Diphosphate + Acetyl-CoA (R00235, EC 6.2.1.1). Catalysed by acetyl-CoA synthetase: acs (AB3G37_02050).
* Ethanol <=> Acetaldehyde. Ethanol + NAD+ <=> Acetaldehyde + NADH + H+ (R00754, EC 1.1.1.1). Catalysed by acetaldehyde dehydrogenase / alcohol dehydrogenase: adhE (AB3G37_15535).
* D-Glucose 1-phosphate => alpha-D-Glucose. D-Glucose 1-phosphate + H2O <=> alpha-D-Glucose + Orthophosphate (R00947, EC 3.1.3.10). Catalysed by glucose-1-phosphatase: agp (AB3G37_19940); glucose-1-phosphatase: yihX (AB3G37_23915).
* D-Glucose 1-phosphate <=> alpha-D-Glucose 6-phosphate (R00959, EC 5.4.2.2). Catalysed by phosphoglucomutase: pgm (AB3G37_18740).
* D-Glucose => alpha-D-Glucose 6-phosphate. Protein N(pi)-phospho-L-histidine + D-Glucose <=> Protein histidine + alpha-D-Glucose 6-phosphate (R02738, EC 2.7.1.199). Catalysed by sugar PTS system EIIA component: crr (AB3G37_06350); glucose PTS system EIICB or EIICBA component: ptsG (AB3G37_16695).
* Salicin => Salicin 6-phosphate. Protein N(pi)-phospho-L-histidine + Salicin <=> Protein histidine + Salicin 6-phosphate (R04394, EC 2.7.1.-). Catalysed by sugar PTS system EIIA component: crr.
* Arbutin => Arbutin 6-phosphate. Protein N(pi)-phospho-L-histidine + Arbutin <=> Protein histidine + Arbutin 6-phosphate (R05132, EC 2.7.1.-). Catalysed by sugar PTS system EIIA component: crr.

## Modules complete in this genome
* Glycolysis, core module involving three-carbon compounds (M00002)
* Gluconeogenesis, oxaloacetate => fructose-6P (M00003)
* Glycolysis (Embden-Meyerhof pathway), glucose => pyruvate (M00001)
* Pyruvate oxidation, pyruvate => acetyl-CoA (M00307)
